Organism: Thermodesulforhabdus norvegica. Proteins placed by automatic annotation (unreviewed entries).

Sub-pathway: XMP from IMP
Step 1 of 1: IMP dehydrogenase (EC 1.1.1.205). Genes: guaB (SAMN05660836_00454, A0A1I4R7K3)
  IMP + NAD(+) + H2O = XMP + NADH + H(+) [RHEA:11708]

Pathway: XMP biosynthesis via de novo pathway (purine metabolism) in Thermodesulforhabdus norvegica.
